Protein homeostasis > ubiquitin-proteasome system > 26S proteasome > 19S regulatory particle > assembly > chaperone (NAS6)
Beta vulgaris subsp. vulgaris, MapMan bin assignment (MapMan store resource 534)

Identifier: 19.2.5.2.3.2
Parent bin: Protein homeostasis > ubiquitin-proteasome system > 26S proteasome > 19S regulatory particle > assembly

Genes assigned to this bin (4):
- bv4_095520_ieyo
- bv6_137150_njpu
- bv6_137170_juuc
- bv6_137130_iiuz
